MapMan bin: Nucleotide metabolism > purines > extracellular ATP > ATP exporter (ANT1)
Species: Zea mays
Database: MapMan bin assignment (PLAZA 5.0)
Identifier: 6.1.6.1
Parent bin: Nucleotide metabolism > purines > extracellular ATP

Genes assigned to this bin (1):
- LOC103630666 (probable ADP,ATP carrier protein At5g56450)
